A KEGG organism pathway
Organism: Watersipora subatra (red ripple bryozoan) (Eukaryotes > Animals > other Protostomes > Bryozoa)
Genes are placed on KEGG's reference pathway by orthology. The organism may not use every step.
Only part of this genome's gene assignments is listed here.

## Reactions
  Imidazole-4-acetaldehyde => Imidazole-4-acetate. Imidazole-4-acetaldehyde + NAD+ + H2O <=> Imidazole-4-acetate + NADH + H+ (R04065, EC 1.2.1.3). Catalysed by aldehyde dehydrogenase family 9 member A1: 137395212.

This pathway is Histidine metabolism - Watersipora subatra (red ripple bryozoan).
KEGG pathway wsb00340
Class: Metabolism > Amino acid metabolism
